Pathway: Folate biosynthesis - Streptococcus gwangjuensis
KEGG pathway sgw00790
Organism: Streptococcus gwangjuensis (Prokaryotes > Bacteria > Bacilli > Streptococcus)
The steps and any description are KEGG's general ones. This genome's genes are matched to them by orthology.
Class: Metabolism > Metabolism of cofactors and vitamins

PreQ1 biosynthesis, GTP => 7-Aminomethyl-7-deazaguanine (module M00988, complete in this genome)
1) GTP => Formamidopyrimidine nucleoside triphosphate. GTP + H2O <=> Formamidopyrimidine nucleoside triphosphate (R00428, EC 3.5.4.16). Catalysed by GTP cyclohydrolase IA: folE (D7D53_07800).
2) Formamidopyrimidine nucleoside triphosphate => 2,5-Diaminopyrimidine nucleoside triphosphate. Formamidopyrimidine nucleoside triphosphate + H2O <=> 2,5-Diaminopyrimidine nucleoside triphosphate + Formate (R05046, EC 3.5.4.16). Catalysed by GTP cyclohydrolase IA: folE.
3) 2,5-Diaminopyrimidine nucleoside triphosphate <=> 2,5-Diamino-6-(5'-triphosphoryl-3',4'-trihydroxy-2'-oxopentyl)-amino-4-oxopyrimidine (R05048, EC 3.5.4.16). Catalysed by GTP cyclohydrolase IA: folE.
4) 2,5-Diamino-6-(5'-triphosphoryl-3',4'-trihydroxy-2'-oxopentyl)-amino-4-oxopyrimidine => 7,8-Dihydroneopterin 3'-triphosphate. 7,8-Dihydroneopterin 3'-triphosphate + H2O <=> 2,5-Diamino-6-(5'-triphosphoryl-3',4'-trihydroxy-2'-oxopentyl)-amino-4-oxopyrimidine (R04639, EC 3.5.4.16). Catalysed by GTP cyclohydrolase IA: folE.
5) 7,8-Dihydroneopterin 3'-triphosphate => 6-Carboxy-5,6,7,8-tetrahydropterin. 7,8-Dihydroneopterin 3'-triphosphate + H2O <=> 6-Carboxy-5,6,7,8-tetrahydropterin + Acetaldehyde + Triphosphate (R09959, EC 4.1.2.50). Catalysed by 6-pyruvoyltetrahydropterin/6-carboxytetrahydropterin synthase: queD (D7D53_06350).
6) 6-Carboxy-5,6,7,8-tetrahydropterin => 7-Carboxy-7-carbaguanine. 6-Carboxy-5,6,7,8-tetrahydropterin <=> 7-Carboxy-7-carbaguanine + Ammonia (R10002, EC 4.3.99.3). Catalysed by 7-carboxy-7-deazaguanine synthase: queE (D7D53_06355).
7) 7-Carboxy-7-carbaguanine => 7-Cyano-7-carbaguanine. 2 ATP + Ammonia + 7-Carboxy-7-carbaguanine <=> 2 AMP + 2 Diphosphate + 7-Cyano-7-carbaguanine (R09978, EC 6.3.4.20). Catalysed by 7-cyano-7-deazaguanine synthase: queC (D7D53_06345).
8) 7-Cyano-7-carbaguanine => 7-Aminomethyl-7-carbaguanine. 7-Aminomethyl-7-carbaguanine + 2 NADP+ <=> 7-Cyano-7-carbaguanine + 2 NADPH + 2 H+ (R07605, EC 1.7.1.13). Catalysed by 7-cyano-7-deazaguanine reductase: queF (D7D53_06360).

Tetrahydrofolate biosynthesis, GTP => THF (module M00126, partly present)
1) GTP => Formamidopyrimidine nucleoside triphosphate. Reaction R00428 (folE), as in step 1 of module M00988.
2) Formamidopyrimidine nucleoside triphosphate => 2,5-Diaminopyrimidine nucleoside triphosphate. Reaction R05046 (folE), as in step 2 of module M00988.
3) 2,5-Diaminopyrimidine nucleoside triphosphate => 2,5-Diamino-6-(5'-triphosphoryl-3',4'-trihydroxy-2'-oxopentyl)-amino-4-oxopyrimidine. Reaction R05048 (folE), as in step 3 of module M00988.
4) 2,5-Diamino-6-(5'-triphosphoryl-3',4'-trihydroxy-2'-oxopentyl)-amino-4-oxopyrimidine => 7,8-Dihydroneopterin 3'-triphosphate. Reaction R04639 (folE), as in step 4 of module M00988.
5) 7,8-Dihydroneopterin 3'-triphosphate => Dihydroneopterin phosphate. Reaction R04638. No gene is listed for this step.
6) Dihydroneopterin phosphate => 7,8-Dihydroneopterin. Reaction R04621. No gene is listed for this step.
7) 7,8-Dihydroneopterin => 6-(Hydroxymethyl)-7,8-dihydropterin. 7,8-Dihydroneopterin <=> Glycolaldehyde + 6-(Hydroxymethyl)-7,8-dihydropterin (R03504, EC 4.1.2.25). Catalysed by dihydroneopterin aldolase / 2-amino-4-hydroxy-6-hydroxymethyldihydropteridine diphosphokinase: folB (D7D53_07795).
8) 6-(Hydroxymethyl)-7,8-dihydropterin => 6-Hydroxymethyl-7,8-dihydropterin diphosphate. ATP + 6-(Hydroxymethyl)-7,8-dihydropterin <=> AMP + 6-Hydroxymethyl-7,8-dihydropterin diphosphate (R03503, EC 2.7.6.3). Catalysed by dihydroneopterin aldolase / 2-amino-4-hydroxy-6-hydroxymethyldihydropteridine diphosphokinase: folB.
9) From the product of step 7: 6-(Hydroxymethyl)-7,8-dihydropterin => Dihydropteroate. 6-(Hydroxymethyl)-7,8-dihydropterin + 4-Aminobenzoate <=> Dihydropteroate + H2O (R03066, EC 2.5.1.15). Catalysed by dihydropteroate synthase: folP (D7D53_07810).
10) From the product of step 8: 6-Hydroxymethyl-7,8-dihydropterin diphosphate => Dihydropteroate. 6-Hydroxymethyl-7,8-dihydropterin diphosphate + 4-Aminobenzoate <=> Diphosphate + Dihydropteroate (R03067, EC 2.5.1.15). Catalysed by dihydropteroate synthase: folP.
11) Dihydropteroate => Dihydrofolate. ATP + Dihydropteroate + L-Glutamate <=> ADP + Orthophosphate + Dihydrofolate (R02237, EC 6.3.2.12, 6.3.2.17). Catalysed by dihydrofolate synthase / folylpolyglutamate synthase: D7D53_07805, D7D53_09850.
12) Dihydrofolate <=> Tetrahydrofolate. Tetrahydrofolate + NAD+ <=> Dihydrofolate + NADH + H+ (R00936, EC 1.5.1.3). Catalysed by dihydrofolate reductase: D7D53_05975. Alternatively: Tetrahydrofolate + NADP+ <=> Dihydrofolate + NADPH + H+ (R00939, EC 1.5.1.3). Catalysed by dihydrofolate reductase: D7D53_05975.

Further reactions
- 7,8-Dihydroneopterin 3'-triphosphate => 6-Pyruvoyltetrahydropterin. 7,8-Dihydroneopterin 3'-triphosphate <=> 6-Pyruvoyltetrahydropterin + Triphosphate (R04286, EC 4.2.3.12). Catalysed by 6-pyruvoyltetrahydropterin/6-carboxytetrahydropterin synthase: queD.
- Dihydrofolate <=> Folate. Dihydrofolate + NAD+ <=> Folate + NADH + H+ (R02235, EC 1.5.1.3). Catalysed by dihydrofolate reductase: D7D53_05975.
- Folate => Tetrahydrofolate. Tetrahydrofolate + 2 NAD+ <=> Folate + 2 NADH + 2 H+ (R00937, EC 1.5.1.3). Catalysed by dihydrofolate reductase: D7D53_05975.
- Tetrahydrofolate <=> THF-L-glutamate. ATP + Tetrahydrofolate + L-Glutamate <=> ADP + Orthophosphate + THF-L-glutamate (R00942, EC 6.3.2.17). Catalysed by dihydrofolate synthase / folylpolyglutamate synthase: D7D53_07805, D7D53_09850.
- Folate => Tetrahydrofolate. Tetrahydrofolate + 2 NADP+ <=> Folate + 2 NADPH + 2 H+ (R00940, EC 1.5.1.3). Catalysed by dihydrofolate reductase: D7D53_05975.
- Dihydrofolate <=> Folate. Dihydrofolate + NADP+ <=> Folate + NADPH + H+ (R02236, EC 1.5.1.3). Catalysed by dihydrofolate reductase: D7D53_05975.
- 7,8-Dihydrobiopterin => Tetrahydrobiopterin. Tetrahydrobiopterin + NADP+ <=> 7,8-Dihydrobiopterin + NADPH + H+ (R11765, EC 1.5.1.3). Catalysed by dihydrofolate reductase: D7D53_05975.
- Chorismate => 4-Amino-4-deoxychorismate. Chorismate + L-Glutamine <=> 4-Amino-4-deoxychorismate + L-Glutamate (R01716, EC 2.6.1.85). Catalysed by para-aminobenzoate synthetase / 4-amino-4-deoxychorismate lyase: pabB (D7D53_05585).
- 4-Amino-4-deoxychorismate => 4-Aminobenzoate. 4-Amino-4-deoxychorismate <=> 4-Aminobenzoate + Pyruvate (R05553, EC 4.1.3.38). Catalysed by para-aminobenzoate synthetase / 4-amino-4-deoxychorismate lyase: pabB.
- THF-polyglutamate <=> THF-polyglutamate. ATP + THF-polyglutamate(n) + L-Glutamate <=> ADP + Orthophosphate + THF-polyglutamate(n+1) (R04241, EC 6.3.2.17). Catalysed by dihydrofolate synthase / folylpolyglutamate synthase: D7D53_07805, D7D53_09850.

Compounds on the reference map, across all species
GTP; Tetrahydrofolate; 5-Phospho-alpha-D-ribose 1-diphosphate; 4-Hydroxybenzoate; Chorismate; Glycolaldehyde; Dihydrobiopterin; Tetrahydrobiopterin; Dihydrofolate; Folate; 4-Aminobenzoate; Sepiapterin; Dihydropteroate; 5,6,7,8-Tetrahydromethanopterin; 6-(Hydroxymethyl)-7,8-dihydropterin; 2,5-Diamino-6-(5-phospho-D-ribosylamino)pyrimidin-4(3H)-one; Pyrimidodiazepine; 7,8-Dihydrobiopterin; THF-polyglutamate; 6-Pyruvoyltetrahydropterin; 6-Lactoyl-5,6,7,8-tetrahydropterin; 6-Hydroxymethyl-7,8-dihydropterin diphosphate; 7,8-Dihydroneopterin; 7,8-Dihydroneopterin 3'-triphosphate; Formamidopyrimidine nucleoside triphosphate; 2,5-Diaminopyrimidine nucleoside triphosphate; Molybdopterin; Dihydroneopterin phosphate; Neopterin; 7,8-Dihydromethanopterin; 2,5-Diamino-6-(5'-triphosphoryl-3',4'-trihydroxy-2'-oxopentyl)-amino-4-oxopyrimidine; Biopterin; THF-L-glutamate; 4-Amino-4-deoxychorismate; 4a-Hydroxytetrahydrobiopterin; 7-Cyano-7-carbaguanine; 7-Aminomethyl-7-carbaguanine; Molybdoenzyme molybdenum cofactor; Precursor Z; Tetrahydrosarcinapterin; Adenylated molybdopterin; Guanylyl molybdenum cofactor; 6-Carboxy-5,6,7,8-tetrahydropterin; 7-Carboxy-7-carbaguanine; L-threo-Tetrahydrobiopterin; 4-(beta-D-Ribofuranosyl)aniline 5'-phosphate; N-[(7,8-Dihydropterin-6-yl)methyl]-4-(beta-D-ribofuranosyl)aniline 5'-phosphate; 7,8-Dihydroneopterin 2'-phosphate; 7,8-Dihydroneopterin 2',3'-cyclic phosphate; 5,6,7,8-Tetrahydromonapterin; 7,8-Dihydromonapterin; 7,8-Dihydroxanthopterin; 7,8-Dihydromonapterin 3'-triphosphate; 4-(beta-D-Ribofuranosyl)phenol 5'-phosphate; (8S)-3',8-Cyclo-7,8-dihydroguanosine 5'-triphosphate; Cytidylyl molybdenum cofactor; Thio-molybdenum cofactor; 6-(1'-Hydroxy-2'-oxopropyl)-tetrahydropterin

Modules complete in this genome
- PreQ1 biosynthesis, GTP => 7-Aminomethyl-7-deazaguanine (M00988)

Related pathways
- Purine metabolism; Benzoate degradation; Phenylalanine, tyrosine and tryptophan biosynthesis; One carbon pool by folate; Methane metabolism
